# Nutrient uptake > metal homeostasis > iron > chelation-based strategy uptake > phytosiderophore biosynthesis

Organism: Eucalyptus grandis
Source: MapMan bin assignment (PLAZA 5.0)

Nutrient uptake > metal homeostasis > iron > chelation-based strategy uptake > phytosiderophore biosynthesis > nicotianamine synthase (2):
LOC104414670, LOC104428248

Identifier: 25.4.2.2.1
Parent bin: Nutrient uptake > metal homeostasis > iron > chelation-based strategy uptake
Child terms with annotated genes: Nutrient uptake > metal homeostasis > iron > chelation-based strategy uptake > phytosiderophore biosynthesis > nicotianamine synthase (2)
